Target: CD200
Organism: Homo sapiens
Evidence: text mining, prediction, high-throughput screens or automatic expansion of pathway diagrams; not curated as such by hand
Identifier: P41217
Protein name: OX-2 membrane glycoprotein

Text-mined or predicted regulation:
- NFKB1 complex induces transcription of CD200 [ExTRI; PMID 19386363]
- NFKB1+NFKB2 complex induces transcription of CD200 [ExTRI; PMID 19386363]
- NFKB1+REL complex induces transcription of CD200 [ExTRI; PMID 19386363]
- NFKB1+RELA complex induces transcription of CD200 [ExTRI; PMID 19386363]
- NFKB1+RELB complex induces transcription of CD200 [ExTRI; PMID 19386363]
- NFKB2 complex induces transcription of CD200 [ExTRI; PMID 19386363]
- NFKB2+REL complex induces transcription of CD200 [ExTRI; PMID 19386363]
- NFKB2+RELA complex induces transcription of CD200 [ExTRI; PMID 19386363]
- NFKB2+RELB complex induces transcription of CD200 [ExTRI; PMID 19386363]
- REL complex induces transcription of CD200 [ExTRI; PMID 19386363]
- RELA complex induces transcription of CD200 [ExTRI; PMID 19386363]
- RELA+RELB complex induces transcription of CD200 [ExTRI; PMID 19386363]
- RELB complex induces transcription of CD200 [ExTRI; PMID 19386363]
- REL+RELA complex induces transcription of CD200 [ExTRI; PMID 19386363]
- REL+RELB complex induces transcription of CD200 [ExTRI; PMID 19386363]
- Transcription factors without a cited paper, each regulates transcription of CD200: CTCF, E2F4, ESR1, FOXA1, GATA2, MITF, SPI1, TAL1, TP53 [PAZAR, DoRothEA confidence D]